A KEGG organism pathway
Organism: Virgibacillus natechei (Prokaryotes > Bacteria > Bacilli > Virgibacillus)
Genes are placed on KEGG's reference pathway by orthology. The organism may not use every step.
Only part of this genome's gene assignments is listed here.

Reactions:
* D-Fructose 6-phosphate <=> D-Mannose 6-phosphate. D-Mannose 6-phosphate <=> D-Fructose 6-phosphate (R00772, EC 5.3.1.8). Catalysed by mannose-6-phosphate isomerase: manA (OLD84_06220), manA (OLD84_15970).
* D-Fructose 6-phosphate => D-Fructose 1,6-bisphosphate. ATP + D-Fructose 6-phosphate <=> ADP + D-Fructose 1,6-bisphosphate (R00756, EC 2.7.1.11). Catalysed by 6-phosphofructokinase 1: pfkA (OLD84_11980).
* D-Fructose 1,6-bisphosphate => D-Fructose 6-phosphate. D-Fructose 1,6-bisphosphate + H2O <=> D-Fructose 6-phosphate + Orthophosphate (R00762, EC 3.1.3.11). Catalysed by fructose-1,6-bisphosphatase II: glpX (OLD84_17265).
* D-Fructose 1,6-bisphosphate <=> D-Glyceraldehyde 3-phosphate. D-Fructose 1,6-bisphosphate <=> Glycerone phosphate + D-Glyceraldehyde 3-phosphate (R01068, EC 4.1.2.13). Catalysed by fructose-bisphosphate aldolase, class I: OLD84_07550; fructose-bisphosphate aldolase, class II: fba (OLD84_17280).
* D-Glyceraldehyde 3-phosphate <=> Glycerone phosphate (R01015, EC 5.3.1.1). Catalysed by triosephosphate isomerase (TIM): tpiA (OLD84_12955).
* D-Fructose 1-phosphate <=> Glycerone phosphate + D-Glyceraldehyde (R02568, EC 4.1.2.13). Catalysed by fructose-bisphosphate aldolase, class I: OLD84_07550; fructose-bisphosphate aldolase, class II: fba.
* D-Fructose 1-phosphate => D-Fructose 1,6-bisphosphate. ATP + D-Fructose 1-phosphate <=> ADP + D-Fructose 1,6-bisphosphate (R13203, EC 2.7.1.56). Catalysed by 1-phosphofructokinase: pfkB (OLD84_03370).
* L-Rhamnose <=> L-Rhamnulose (R02437, EC 5.3.1.14). Catalysed by L-rhamnose isomerase: rhaA (OLD84_16025).
* L-Rhamnulose => L-Rhamnulose 1-phosphate. ATP + L-Rhamnulose <=> ADP + L-Rhamnulose 1-phosphate (R03014, EC 2.7.1.5). Catalysed by rhamnulokinase: rhaB (OLD84_16030).
* alpha-D-Glucose <=> D-Fructose (R00878, EC 5.3.1.5). Catalysed by xylose isomerase: xylA (OLD84_16355), xylA (OLD84_16425).

Name of this pathway: Fructose and mannose metabolism - Virgibacillus natechei
KEGG pathway vnt00051
Class: Metabolism > Carbohydrate metabolism
